Fatty acid oxidation in Clostridium butyricum DKU 01
Subsystem of AGORA2 Clostridium butyricum DKU 01, a genome-scale metabolic model of Clostridium butyricum DKU 01, version 2.01. It holds 12 reactions and 12 genes.

1. acetyl-CoA C-acyltransferase (butanoyl-CoA) (r), EC 2.3.1.16
   Acetyl-CoA + Butanoyl-CoA <=> 3-Oxohexanoyl-CoA + CoA  (cytosol)
   Genes: CBDKU1_RS13175 or (CBDKU1_RS13175 or FF104_RS15780)
   MetaNetX MNXR343

2. acetyl-CoA C-acyltransferase (hexanoyl-CoA) (r), EC 2.3.1.16
   Acetyl-CoA + Hexanoyl-CoA (n-C6:0CoA) <=> 3-Oxooctanoyl-CoA + CoA  (cytosol)
   Genes: CBDKU1_RS13175
   MetaNetX MNXR344

3. acetyl-CoA C-acyltransferase (octanoyl-CoA) (r), EC 2.3.1.16
   Acetyl-CoA + Octanoyl-CoA (n-C8:0CoA) <=> 3-Oxodecanoyl-CoA + CoA  (cytosol)
   Genes: CBDKU1_RS13175
   MetaNetX MNXR345

4. acetyl-CoA C-acyltransferase (decanoyl-CoA) (r), EC 2.3.1.16
   Acetyl-CoA + Decanoyl-CoA (n-C10:0CoA) <=> 3-Oxododecanoyl-CoA + CoA  (cytosol)
   Genes: CBDKU1_RS13175
   MetaNetX MNXR346

5. acetyl-CoA C-acyltransferase (dodecanoyl-CoA) (r), EC 2.3.1.16
   Acetyl-CoA + Dodecanoyl-CoA (n-C12:0CoA) <=> 3-Oxotetradecanoyl-CoA + CoA  (cytosol)
   Genes: CBDKU1_RS13175
   MetaNetX MNXR347

6. acetyl-CoA C-acyltransferase (tetradecanoyl-CoA) (r), EC 2.3.1.16
   Acetyl-CoA + Tetradecanoyl-CoA (n-C14:0CoA) <=> 3-oxopalmitoyl-CoA(4-) + CoA  (cytosol)
   Genes: CBDKU1_RS13175
   MetaNetX MNXR348

7. O-Acylcarnitine acylhydrolase
   H2O + O-Acylcarnitine <=> R total + L-Carnitine + H+  (cytosol)
   Genes: WP_003424948.1

8. Acetyl Coenzyme A Carboxylase, EC 6.4.1.2
   Acetyl-CoA + ATP + Bicarbonate => ADP + H+ + Malonyl-CoA + phosphate  (cytosol)
   Genes: CBDKU1_RS11060
   Rhea 11311; KEGG R00742; MetaNetX MNXR95219

9. Acetyl Coenzyme A Acp Transacylase, EC 2.3.1.38
   acyl carrier protein + Acetyl-CoA <=> Acetyl-ACP + CoA  (cytosol)
   Genes: CBDKU1_RS09890 and (CBDKU1_RS09915 or CBDKU1_RS18090)
   MetaNetX MNXR35617

10. (S)-3-Hydroxybutanoyl-CoA:NADP+ oxidoreductase
   3-Hydroxybutanoyl-CoA + NADP+ <=> Acetoacetyl-CoA + 2 H+ + NADPH  (cytosol)
   Genes: CBDKU1_RS13805 or WP_003429920.1

11. Palmitoyl-CoA:retinol O-acyltransferase
   O2 + Palmitoyl-CoA (n-C16:0CoA) + All-trans-Retinol => Retinyl Palmitate + CoA + H2O  (cytosol)
   Genes: pta or CBDKU1_RS09495

12. (5-Glutamyl)-Peptide:Amino-Acid 5-Glutamyltransferase Arachidonic Acid Metabolism, EC 3.4.19.14
   H2O + leukotriene C4(2-) <=> L-glutamate + Leukotriene D4  (cytosol)
   Genes: WP_003430095.1
   MetaNetX MNXR100134